A KEGG organism pathway
Organism: Rugamonas sp. DEMB1 (Prokaryotes > Bacteria > Betaproteobacteria > Rugamonas)
Derived from the reference map by orthology, which does not show that the pathway is active here.

Genes
  fliE (QC826_05490): flagellar hook-basal body complex protein FliE [K02408]
  QC826_16735: flagellar hook-basal body complex protein FliE [K02408]
  fliF (QC826_16740): flagellar basal-body MS-ring/collar protein FliF [K02409]
  QC826_16745: flagellar motor switch protein FliG [K02410]
  QC826_05475: flagellar assembly protein FliH [K02411]
  fliH (QC826_16750): flagellar assembly protein FliH [K02411]
  fliI (QC826_05470): flagellar protein export ATPase FliI [K02412; EC 7.4.2.8]
  fliI (QC826_16755): flagellar protein export ATPase FliI [K02412; EC 7.4.2.8]
  fliJ (QC826_05465): flagellar export protein FliJ [K02413]
  QC826_05460: flagellar hook-length control protein FliK [K02414]
  QC826_16780: flagellar hook-length control protein FliK [K02414]
  fliL (QC826_05455): flagellar basal body-associated protein FliL [K02415]
  QC826_16785: flagellar basal body-associated FliL family protein [K02415]
  fliM (QC826_05450): flagellar motor switch protein FliM [K02416]
  QC826_16730: FliM/FliN family flagellar motor switch protein [K02416]
  fliN (QC826_05445): flagellar motor switch protein FliN [K02417]
  fliO (QC826_05440): flagellar biosynthetic protein FliO [K02418]
  fliP (QC826_05435): flagellar type III secretion system pore protein FliP [K02419]
  fliP (QC826_16720): flagellar type III secretion system pore protein FliP [K02419]
  fliQ (QC826_05430): flagellar biosynthesis protein FliQ [K02420]
  QC826_16715: flagellar biosynthetic protein FliQ [K02420]
  fliR (QC826_05425): flagellar biosynthetic protein FliR [K02421]
  flhA (QC826_05295): flagellar biosynthesis protein FlhA [K02400]
  flhB (QC826_05290): flagellar biosynthesis protein FlhB [K02401]
  QC826_16705: flagellar type III secretion system protein FlhB [K02401]
  flgA (QC826_05350): flagellar basal body P-ring formation chaperone FlgA [K02386]
  flgA (QC826_16820): flagellar basal body P-ring formation chaperone FlgA [K02386]
  flgB (QC826_05355): flagellar basal body rod protein FlgB [K02387]
  flgB (QC826_16825): flagellar basal body rod protein FlgB [K02387]
  flgC (QC826_05360): flagellar basal body rod protein FlgC [K02388]
  flgC (QC826_16830): flagellar basal body rod protein FlgC [K02388]
  QC826_05365: flagellar hook assembly protein FlgD [K02389]
  QC826_16835: flagellar hook capping FlgD N-terminal domain-containing protein [K02389]
  QC826_05370: flagellar hook protein FlgE [K02390]
  QC826_16840: flagellar hook-basal body complex protein [K02390]
  flgF (QC826_16845): flagellar basal body rod protein FlgF [K02391]
  QC826_05385: flagellar basal body L-ring protein FlgH [K02393]
  flgH (QC826_16855): flagellar basal body L-ring protein FlgH [K02393]
  QC826_16860: flagellar basal body P-ring protein FlgI [K02394]
  flgJ (QC826_05395): flagellar assembly peptidoglycan hydrolase FlgJ [K02395]
  flgK (QC826_05400): flagellar hook-associated protein FlgK [K02396]
  flgK (QC826_16870): flagellar hook-associated protein FlgK [K02396]
  flgL (QC826_05405): flagellar hook-associated protein FlgL [K02397]
  flgL (QC826_16875): flagellar hook-associated protein FlgL [K02397]
  QC826_00830: flagellin [K02406]
  QC826_05535: flagellin [K02406]
  QC826_16690: flagellin [K02406]
  fliD (QC826_16765): flagellar filament capping protein FliD [K02407]
  fliS (QC826_05515): flagellar export chaperone FliS [K02422]
  fliS (QC826_16770): flagellar export chaperone FliS [K02422]
  QC826_05510: flagellar protein FliT [K02423]
  QC826_22105: flagellar protein FliT [K02423]
  QC826_05320: flagellar motor protein [K02556]
  motA (QC826_08780): flagellar motor stator protein MotA [K02556]
  motA (QC826_16795): flagellar motor stator protein MotA [K02556]
  motD (QC826_05325): flagellar motor protein MotD [K02557]
  motB (QC826_08785): flagellar motor protein MotB [K02557]
  QC826_16800: flagellar motor protein MotB [K02557]
  flgM (QC826_05345): flagellar biosynthesis anti-sigma factor FlgM [K02398]
  flgM (QC826_16805): flagellar biosynthesis anti-sigma factor FlgM [K02398]
  QC826_05340: flagellar protein FlgN [K02399]
  QC826_16810: flagellar protein FlgN [K02399]
  rpoD (QC826_03395): RNA polymerase sigma factor RpoD [K03086]
  flhD (QC826_08765): flagellar transcriptional regulator FlhD [K02403]
  flhC (QC826_08770): flagellar transcriptional regulator FlhC [K02402]
  QC826_05315: RNA polymerase sigma factor FliA [K02405]
  QC826_16790: FliA/WhiG family RNA polymerase sigma factor [K02405]

This pathway is Flagellar assembly - Rugamonas sp. DEMB1.
KEGG pathway rug02040
Class: Cellular Processes > Cell motility
